Efferocytosis - Halyomorpha halys (brown marmorated stink bug)
KEGG pathway hhal04148
Organism: Halyomorpha halys (brown marmorated stink bug) (Eukaryotes > Animals > Insects > other Insecta)
Derived from the reference map by orthology, which does not show that the pathway is active here.
Class: Cellular Processes > Transport and catabolism

Interactions and regulation (reference wiring, genes placed by orthology)
  Key: -> activation, -| inhibition, => induced expression, =| repressed expression, --- binding, -+- dissociation, ..> indirect effect, -/- lost interaction, ... state change.
  106679062 [ANO4]/106677142 [ANO7] ... Phosphatidylserine
  106692722 [XKR4_6_7] ... Phosphatidylserine
  ATP8A --- CDC50
  ATP8A ... Phosphatidylserine
  Calr --- LRP1
  LRP1 --- ced-6
  ced-6 -> RhoL/Mtl/106684616 [RAC1]
  RhoL/Mtl/106684616 [RAC1] -> 106692476 [ABCA1]/106692533 [ABCA1]
  106687022 [MEGF10_11] --- ced-6
  hop phosphorylates rl
  rl -> 106692752 [CEBPB]
  Dsor1 phosphorylates rl
  rl => SERCA (indirect effect)
  SERCA -| CaMKII (indirect effect)
  CaMKII phosphorylates 106677951 [P38]
  106677951 [P38] phosphorylates MAPk-Ak2
  Crk -> 106679933 [DOCK1] (binding/association)
  106679933 [DOCK1] -> RhoL/Mtl/106684616 [RAC1]
  Ced-12 --- 106679933 [DOCK1]
  Rab5 --- Vps8 group (Vps8, Vps11, Vps16A, dor, car)
  Mkp3 -| rl
  NAD+ -> Sirt1
  Sirt1 -> exd
  Vps11 group (Vps11, Vps16A, dor, car, Vps39, lt) --- Rab7

Genes
  RFeSP (106689704): ubiquinol-cytochrome c reductase iron-sulfur subunit [K00411; EC 7.1.1.8]
  106692729: ornithine decarboxylase [K01581; EC 4.1.1.17]
  Dsor1 (106686382): dual specificity mitogen-activated protein kinase kinase dSOR1 [K04368; EC 2.7.12.2]
  rl (106681503): mitogen-activated protein kinase 1 [K04371; EC 2.7.11.24]
  RhoL (106682867): Ras-related C3 botulinum toxin substrate 1 [K04392]
  Mtl (106683562): Ras-related C3 botulinum toxin substrate 1 [K04392]
  106684616: Ras-related C3 botulinum toxin substrate 1 [K04392]
  106680747: caspase 7 [K04397; EC 3.4.22.60]
  Crk (106685333): C-crk adapter molecule crk [K04438]
  106677951: p38 MAP kinase [K04441; EC 2.7.11.24]
  MAPk-Ak2 (106685479): mitogen-activated protein kinase-activated protein kinase 2 [K04443; EC 2.7.11.1]
  hop (106680457): Janus kinase 2 [K04447; EC 2.7.10.2]
  Mkp3 (106686430): dual specificity protein phosphatase [K04459; EC 3.1.3.16, 3.1.3.48]
  CaMKII (106686506): calcium/calmodulin-dependent protein kinase (CaM kinase) II [K04515; EC 2.7.11.17]
  LRP1 (106682020): low-density lipoprotein receptor-related protein 1 (alpha-2-macroglobulin receptor) [K04550]
  Sk2 (106682791): sphingosine kinase [K04718; EC 2.7.1.91]
  106692476: retinal-specific ATP-binding cassette transporter-like [K05641]
  106692533: retinal-specific ATP-binding cassette transporter-like isoform X1 [K05641]
  Fak (106682018): focal adhesion kinase 1 [K05725; EC 2.7.10.2]
  SERCA (106685193): P-type Ca2+ transporter type 2A [K05853; EC 7.2.2.10]
  106687595: cyclic AMP-responsive element-binding protein 1 [K05870]
  Tace (106685230): disintegrin and metalloproteinase domain-containing protein 17 [K06059; EC 3.4.24.86]
  106683289: disintegrin and metalloproteinase domain-containing protein 10 [K06704; EC 3.4.24.81]
  kuz (106686740): disintegrin and metalloproteinase domain-containing protein 10 [K06704; EC 3.4.24.81]
  106683221: tyrosine-protein phosphatase non-receptor type 11 [K07293; EC 3.1.3.48]
  106688002: solute carrier family 2, facilitated glucose transporter member 1 isoform X1 [K07299]
  Glut1 (106689619): glucose transporter type 1 isoform X5 [K07299]
  Rab14 (106683700): Ras-related protein Rab-14 [K07881]
  Rab5 (106683676): Ras-related protein Rab-5B [K07888]
  Rab7 (106687218): ras-related protein rab7 [K07897; EC 3.6.5.2]
  Calr (106681650): calreticulin [K08057]
  106683313: hypoxia-inducible factor 1-alpha [K08268]
  106687418: retinoid X receptor alpha [K08524]
  whd (106678802): carnitine O-palmitoyltransferase 1, liver isoform [K08765; EC 2.3.1.21]
  106684548: aryl hydrocarbon receptor nuclear translocator homolog [K09097]
  exd (106687148): pre-B-cell leukemia transcription factor 1 [K09355]
  106692752: CCAAT/enhancer binding protein (C/EBP), beta [K10048]
  Sirt1 (106685770): NAD-dependent protein deacetylase sirtuin 1 [K11411; EC 2.3.1.286]
  Ced-12 (106680366): engulfment and cell motility protein 1 [K12366]
  106679933: dedicator of cytokinesis protein 1 [K13708]
  ATP8A (106683457): phospholipid-transporting ATPase [K14802; EC 7.6.2.1]
  iPLA2-VIA (106686156): calcium-independent phospholipase A2 [K16343; EC 3.1.1.4]
  106679062: anoctamin-4 [K19499]
  106677142: anoctamin-7 [K19501]
  Vps8 (106691715): vacuolar protein sorting-associated protein 8 [K20178]
  Vps11 (106687385): vacuolar protein sorting-associated protein 11 homolog [K20179]
  Vps16A (106680907): vacuolar protein sorting-associated protein 16 homolog [K20180]
  dor (106684601): vacuolar protein sorting-associated protein 18 homolog [K20181]
  car (106689232): vacuolar protein sorting-associated protein 33A isoform X1 [K20182]
  Vps39 (106681914): vam6/Vps39-like protein [K20183]
  lt (106685691): vacuolar protein sorting-associated protein 41 homolog [K20184]
  ced-6 (106680667): PTB domain-containing engulfment adapter protein 1 [K23285]
  106687022: protein draper isoform X1 [K24068]
  106692722: XK-related protein 4/6/7 [K26811]
  CDC50 (106684522): cell cycle control protein 50 [K26935]
